Pathway: Metabolism of xenobiotics by cytochrome P450 - Stegodyphus dumicola
KEGG pathway sdm00980
Organism: Stegodyphus dumicola (Eukaryotes > Animals > other Arthropods > Chelicerates)
Projected from a reference pathway through KEGG orthologs, so not all of it need apply to this organism.
Class: Metabolism > Xenobiotics biodegradation and metabolism

Reactions:
- Naphthalene => (1S,2R)-Naphthalene 1,2-oxide + (1R,2S)-Naphthalene 1,2-oxide. Naphthalene + NADPH + Oxygen + H+ <=> (1R,2S)-Naphthalene 1,2-oxide + NADP+ + H2O (R07000, EC 1.14.14.1). Catalysed by cytochrome P450 family 2 subfamily F: 118188704.
- (1R,2S)-Naphthalene 1,2-oxide => (1R)-Hydroxy-(2R)-glutathionyl-1,2-dihydronaphthalene. (1R,2S)-Naphthalene 1,2-oxide + Glutathione <=> (1R)-Hydroxy-(2R)-glutathionyl-1,2-dihydronaphthalene (R07002, EC 2.5.1.18). Catalysed by glutathione S-transferase: 118200555, 118188738, 118190147, 118205230, 118182819, 118194855, 118185563, 118187024, 118187633; prostaglandin-H2 D-isomerase / glutathione transferase: LOC118188883 (118188883), LOC118183747 (118183747); glutathione S-transferase kappa 1: LOC118187505 (118187505).
- (1R,2S)-Naphthalene 1,2-oxide => 1,2-Dihydronaphthalene-1,2-diol. (1R,2S)-Naphthalene 1,2-oxide + H2O <=> 1,2-Dihydronaphthalene-1,2-diol (R07013, EC 3.3.2.9). Catalysed by microsomal epoxide hydrolase: LOC118180616 (118180616).
- 1,2-Dihydronaphthalene-1,2-diol => Naphthalene-1,2-diol. 1,2-Dihydronaphthalene-1,2-diol + NADP+ <=> Naphthalene-1,2-diol + NADPH + H+ (R07015, EC 1.3.1.20). Catalysed by dihydrodiol dehydrogenase / D-xylose 1-dehydrogenase (NADP): 118197191.
- (1S,2R)-Naphthalene 1,2-oxide => (1R)-Glutathionyl-(2R)-hydroxy-1,2-dihydronaphthalene. (1S,2R)-Naphthalene 1,2-oxide + Glutathione <=> (1R)-Glutathionyl-(2R)-hydroxy-1,2-dihydronaphthalene (R07003, EC 2.5.1.18). Catalysed by glutathione S-transferase: 118200555, 118188738, 118190147, 118205230, 118182819, 118194855, 118185563, 118187024, 118187633; prostaglandin-H2 D-isomerase / glutathione transferase: LOC118188883, LOC118183747; glutathione S-transferase kappa 1: LOC118187505.
- (1S,2R)-Naphthalene 1,2-oxide => (1S)-Hydroxy-(2S)-glutathionyl-1,2-dihydronaphthalene. (1S,2R)-Naphthalene 1,2-oxide + Glutathione <=> (1S)-Hydroxy-(2S)-glutathionyl-1,2-dihydronaphthalene (R07004, EC 2.5.1.18). Catalysed by glutathione S-transferase: 118200555, 118188738, 118190147, 118205230, 118182819, 118194855, 118185563, 118187024, 118187633; prostaglandin-H2 D-isomerase / glutathione transferase: LOC118188883, LOC118183747; glutathione S-transferase kappa 1: LOC118187505.
- (1S,2R)-Naphthalene 1,2-oxide => 1,2-Dihydronaphthalene-1,2-diol. (1S,2R)-Naphthalene 1,2-oxide + H2O <=> 1,2-Dihydronaphthalene-1,2-diol (R07014, EC 3.3.2.9). Catalysed by microsomal epoxide hydrolase: LOC118180616.
- Naphthalene => (1S,2R)-Naphthalene 1,2-oxide + (1R,2S)-Naphthalene 1,2-oxide. Naphthalene + NADPH + Oxygen + H+ <=> (1S,2R)-Naphthalene 1,2-oxide + NADP+ + H2O (R07001, EC 1.14.14.1). Catalysed by cytochrome P450 family 2 subfamily F: 118188704.
- 1-Nitronaphthalene-7,8-oxide => 1-Nitro-7-hydroxy-8-glutathionyl-7,8-dihydronaphthalene. 1-Nitronaphthalene-7,8-oxide + Glutathione <=> 1-Nitro-7-hydroxy-8-glutathionyl-7,8-dihydronaphthalene (R07023, EC 2.5.1.18). Catalysed by glutathione S-transferase: 118200555, 118188738, 118190147, 118205230, 118182819, 118194855, 118185563, 118187024, 118187633; prostaglandin-H2 D-isomerase / glutathione transferase: LOC118188883, LOC118183747; glutathione S-transferase kappa 1: LOC118187505.
- 1-Nitronaphthalene-7,8-oxide => 1-Nitro-7-glutathionyl-8-hydroxy-7,8-dihydronaphthalene. 1-Nitronaphthalene-7,8-oxide + Glutathione <=> 1-Nitro-7-glutathionyl-8-hydroxy-7,8-dihydronaphthalene (R07024, EC 2.5.1.18). Catalysed by glutathione S-transferase: 118200555, 118188738, 118190147, 118205230, 118182819, 118194855, 118185563, 118187024, 118187633; prostaglandin-H2 D-isomerase / glutathione transferase: LOC118188883, LOC118183747; glutathione S-transferase kappa 1: LOC118187505.
- 1-Nitronaphthalene-5,6-oxide => 1-Nitro-5-hydroxy-6-glutathionyl-5,6-dihydronaphthalene. 1-Nitronaphthalene-5,6-oxide + Glutathione <=> 1-Nitro-5-hydroxy-6-glutathionyl-5,6-dihydronaphthalene (R07025, EC 2.5.1.18). Catalysed by glutathione S-transferase: 118200555, 118188738, 118190147, 118205230, 118182819, 118194855, 118185563, 118187024, 118187633; prostaglandin-H2 D-isomerase / glutathione transferase: LOC118188883, LOC118183747; glutathione S-transferase kappa 1: LOC118187505.
- 1-Nitronaphthalene-5,6-oxide => 1-Nitro-5-glutathionyl-6-hydroxy-5,6-dihydronaphthalene. 1-Nitronaphthalene-5,6-oxide + Glutathione <=> 1-Nitro-5-glutathionyl-6-hydroxy-5,6-dihydronaphthalene (R07026, EC 2.5.1.18). Catalysed by glutathione S-transferase: 118200555, 118188738, 118190147, 118205230, 118182819, 118194855, 118185563, 118187024, 118187633; prostaglandin-H2 D-isomerase / glutathione transferase: LOC118188883, LOC118183747; glutathione S-transferase kappa 1: LOC118187505.
- 1-Nitronaphthalene-5,6-oxide => 1-Nitro-5,6-dihydroxy-dihydronaphthalene. 1-Nitronaphthalene-5,6-oxide + H2O <=> 1-Nitro-5,6-dihydroxy-dihydronaphthalene (R07027, EC 3.3.2.9). Catalysed by microsomal epoxide hydrolase: LOC118180616.
- Bromobenzene-3,4-oxide => 3,4-Dihydro-3-hydroxy-4-S-glutathionyl bromobenzene. Bromobenzene-3,4-oxide + Glutathione <=> 3,4-Dihydro-3-hydroxy-4-S-glutathionyl bromobenzene (R07069, EC 2.5.1.18). Catalysed by glutathione S-transferase: 118200555, 118188738, 118190147, 118205230, 118182819, 118194855, 118185563, 118187024, 118187633; prostaglandin-H2 D-isomerase / glutathione transferase: LOC118188883, LOC118183747; glutathione S-transferase kappa 1: LOC118187505.
- Bromobenzene-3,4-oxide => Bromobenzene-3,4-dihydrodiol. Bromobenzene-3,4-oxide + H2O <=> Bromobenzene-3,4-dihydrodiol (R07071, EC 3.3.2.9). Catalysed by microsomal epoxide hydrolase: LOC118180616.
- Bromobenzene-2,3-oxide => 2,3-Dihydro-2-S-glutathionyl-3-hydroxy bromobenzene. Bromobenzene-2,3-oxide + Glutathione <=> 2,3-Dihydro-2-S-glutathionyl-3-hydroxy bromobenzene (R07070, EC 2.5.1.18). Catalysed by glutathione S-transferase: 118200555, 118188738, 118190147, 118205230, 118182819, 118194855, 118185563, 118187024, 118187633; prostaglandin-H2 D-isomerase / glutathione transferase: LOC118188883, LOC118183747; glutathione S-transferase kappa 1: LOC118187505.
- Bromobenzene-2,3-oxide => Bromobenzene-2,3-dihydrodiol. Bromobenzene-2,3-oxide + H2O <=> Bromobenzene-2,3-dihydrodiol (R07072, EC 3.3.2.9). Catalysed by microsomal epoxide hydrolase: LOC118180616.
- Benzo[a]pyrene-7,8-oxide => Benzo[a]pyrene-7,8-dihydrodiol. Benzo[a]pyrene-7,8-oxide + H2O <=> Benzo[a]pyrene-7,8-dihydrodiol (R07082, EC 3.3.2.9). Catalysed by microsomal epoxide hydrolase: LOC118180616.
- Benzo[a]pyrene-7,8-dihydrodiol => 7,8-Dihydro-7-hydroxy-8-S-glutathionyl-benzo[a]pyrene. Benzo[a]pyrene-7,8-dihydrodiol + Glutathione <=> 7,8-Dihydro-7-hydroxy-8-S-glutathionyl-benzo[a]pyrene + H2O (R07084, EC 2.5.1.18). Catalysed by glutathione S-transferase: 118200555, 118188738, 118190147, 118205230, 118182819, 118194855, 118185563, 118187024, 118187633; prostaglandin-H2 D-isomerase / glutathione transferase: LOC118188883, LOC118183747; glutathione S-transferase kappa 1: LOC118187505.
- Benzo[a]pyrene-4,5-oxide => 4,5-Dihydro-4-hydroxy-5-S-glutathionyl-benzo[a]pyrene. Benzo[a]pyrene-4,5-oxide + Glutathione <=> 4,5-Dihydro-4-hydroxy-5-S-glutathionyl-benzo[a]pyrene (R07083, EC 2.5.1.18). Catalysed by glutathione S-transferase: 118200555, 118188738, 118190147, 118205230, 118182819, 118194855, 118185563, 118187024, 118187633; prostaglandin-H2 D-isomerase / glutathione transferase: LOC118188883, LOC118183747; glutathione S-transferase kappa 1: LOC118187505.
- 2,2-Dichloroacetaldehyde => S-(2,2-Dichloro-1-hydroxy)ethyl glutathione. 2,2-Dichloroacetaldehyde + Glutathione <=> S-(2,2-Dichloro-1-hydroxy)ethyl glutathione (R07091, EC 2.5.1.18). Catalysed by glutathione S-transferase: 118200555, 118188738, 118190147, 118205230, 118182819, 118194855, 118185563, 118187024, 118187633; prostaglandin-H2 D-isomerase / glutathione transferase: LOC118188883, LOC118183747; glutathione S-transferase kappa 1: LOC118187505.
- 1,1-Dichloroethylene epoxide => 2-(S-Glutathionyl)acetyl chloride. 1,1-Dichloroethylene epoxide + Glutathione <=> 2-(S-Glutathionyl)acetyl chloride + Hydrochloric acid (R07092, EC 2.5.1.18). Catalysed by glutathione S-transferase: 118200555, 118188738, 118190147, 118205230, 118182819, 118194855, 118185563, 118187024, 118187633; prostaglandin-H2 D-isomerase / glutathione transferase: LOC118188883, LOC118183747; glutathione S-transferase kappa 1: LOC118187505.
- 2-(S-Glutathionyl)acetyl chloride => 2-(S-Glutathionyl)acetyl glutathione. 2-(S-Glutathionyl)acetyl chloride + Glutathione <=> 2-(S-Glutathionyl)acetyl glutathione + Hydrochloric acid (R07094, EC 2.5.1.18). Catalysed by glutathione S-transferase: 118200555, 118188738, 118190147, 118205230, 118182819, 118194855, 118185563, 118187024, 118187633; prostaglandin-H2 D-isomerase / glutathione transferase: LOC118188883, LOC118183747; glutathione S-transferase kappa 1: LOC118187505.
- Chloroacetyl chloride => S-(2-Chloroacetyl)glutathione. Chloroacetyl chloride + Glutathione <=> S-(2-Chloroacetyl)glutathione + Hydrochloric acid (R07093, EC 2.5.1.18). Catalysed by glutathione S-transferase: 118200555, 118188738, 118190147, 118205230, 118182819, 118194855, 118185563, 118187024, 118187633; prostaglandin-H2 D-isomerase / glutathione transferase: LOC118188883, LOC118183747; glutathione S-transferase kappa 1: LOC118187505.
- Chloral hydrate => Trichloroacetate. Chloral hydrate + NAD+ <=> Trichloroacetate + NADH + H+ (R07104, EC 1.2.1.5). Catalysed by aldehyde dehydrogenase (NAD(P)+): 118192441, 118185852.
- Chloral hydrate => Trichloroethanol. Chloral hydrate + NADH + H+ <=> Trichloroethanol + NAD+ + H2O (R07105, EC 1.1.1.1). Catalysed by S-(hydroxymethyl)glutathione dehydrogenase / alcohol dehydrogenase: 118201706, Fdh (118204108), 118199952.
- Trichloroethene => S-(1,2-Dichlorovinyl)glutathione. Trichloroethene + Glutathione <=> S-(1,2-Dichlorovinyl)glutathione + Hydrochloric acid (R07100, EC 2.5.1.18). Catalysed by glutathione S-transferase: 118200555, 118188738, 118190147, 118205230, 118182819, 118194855, 118185563, 118187024, 118187633; prostaglandin-H2 D-isomerase / glutathione transferase: LOC118188883, LOC118183747; glutathione S-transferase kappa 1: LOC118187505.
- 2-Bromoacetaldehyde => S-(Formylmethyl)glutathione. 2-Bromoacetaldehyde + Glutathione <=> S-(Formylmethyl)glutathione + Hydrobromic acid (R07116, EC 2.5.1.18). Catalysed by glutathione S-transferase: 118200555, 118188738, 118190147, 118205230, 118182819, 118194855, 118185563, 118187024, 118187633; prostaglandin-H2 D-isomerase / glutathione transferase: LOC118188883, LOC118183747; glutathione S-transferase kappa 1: LOC118187505.
- 1,2-Dibromoethane => Glutathione episulfonium ion. 1,2-Dibromoethane + Glutathione + H+ <=> Glutathione episulfonium ion + 2 Hydrobromic acid (R07113, EC 2.5.1.18). Catalysed by glutathione S-transferase: 118200555, 118188738, 118190147, 118205230, 118182819, 118194855, 118185563, 118187024, 118187633; prostaglandin-H2 D-isomerase / glutathione transferase: LOC118188883, LOC118183747; glutathione S-transferase kappa 1: LOC118187505.
- Aflatoxin B1-exo-8,9-epoxide => Aflatoxin B1exo-8,9-epoxide-GSH. Aflatoxin B1-exo-8,9-epoxide + Glutathione <=> Aflatoxin B1exo-8,9-epoxide-GSH (R09409, EC 2.5.1.18). Catalysed by glutathione S-transferase: 118200555, 118188738, 118190147, 118205230, 118182819, 118194855, 118185563, 118187024, 118187633; prostaglandin-H2 D-isomerase / glutathione transferase: LOC118188883, LOC118183747; glutathione S-transferase kappa 1: LOC118187505.
- Aflatoxin B1-exo-8,9-epoxide => Aflatoxin B1 diol. Aflatoxin B1-exo-8,9-epoxide + H2O <=> Aflatoxin B1 diol (R09410, EC 3.3.2.9). Catalysed by microsomal epoxide hydrolase: LOC118180616.
- 1a,11b-Dihydro-4,9-dimethylbenz[a]anthra[3,4-b]oxirene => trans-3,4-Dihydro-3,4-dihydroxy-7,12-dimethylbenz[a]anthracene. 1a,11b-Dihydro-4,9-dimethylbenz[a]anthra[3,4-b]oxirene + H2O <=> trans-3,4-Dihydro-3,4-dihydroxy-7,12-dimethylbenz[a]anthracene (R09417, EC 3.3.2.9). Catalysed by microsomal epoxide hydrolase: LOC118180616.
- 4-(N-Nitrosomethylamino)-1-(3-pyridyl)-1-butanone => 4-(Methylnitrosamino)-1-(3-pyridyl)-1-butanol. 4-(N-Nitrosomethylamino)-1-(3-pyridyl)-1-butanone + NADPH + H+ <=> 4-(Methylnitrosamino)-1-(3-pyridyl)-1-butanol + NADP+ (R09420, EC 1.1.1.184). Catalysed by carbonyl reductase 1: 118186353.
- 7,12-Dimethylbenz[a]anthracene 5,6-oxide => trans-5,6-Dihydro-5,6-dihydroxy-7,12-dimethylbenz[a]anthracene. 7,12-Dimethylbenz[a]anthracene 5,6-oxide + H2O <=> trans-5,6-Dihydro-5,6-dihydroxy-7,12-dimethylbenz[a]anthracene (R09443, EC 3.3.2.9). Catalysed by microsomal epoxide hydrolase: LOC118180616.
